Clusters of the STRING functional association network
Organism: Selaginella moellendorffii
Each line gives the genes, then the name.

D8R4J1_SELML, D8RK59_SELML, D8T3M8_SELML, D8TCX7_SELML, D8TDY4_SELML -> Domain of unknown function DUF5077, and Alpha-L-fucosidase
D8RKH4_SELML, D8RKH9_SELML, D8RW07_SELML, D8RW19_SELML, D8RW33_SELML, D8RW37_SELML, D8RW38_SELML, D8RW94_SELML, D8T6B2_SELML, D8TA89_SELML, D8TBZ0_SELML, D8TCY0_SELML, D8TCY6_SELML -> Glycoside catabolic process
D8RKH4_SELML, D8RW07_SELML, D8RW19_SELML, D8RW37_SELML, D8RW38_SELML -> Alpha-L-fucosidase, and F5/8 type C domain
D8QSR8_SELML, D8QW31_SELML, D8QWN5_SELML, D8R1Z3_SELML, D8R9B3_SELML, D8RB34_SELML, D8RB53_SELML, D8RBR1_SELML, D8RC93_SELML, D8RE49_SELML, D8REA9_SELML, D8RFG6_SELML, D8RQH4_SELML, D8RRD4_SELML, D8RSH3_SELML, D8RT65_SELML, D8RTD9_SELML, D8RXA0_SELML, D8RYI1_SELML, D8RZD1_SELML, LMBD2_SELML, D8S6E5_SELML, D8S8I3_SELML, D8S8I4_SELML, D8S958_SELML, D8S9E5_SELML, D8SGH5_SELML, D8SGH8_SELML, D8SKB7_SELML, D8SKT7_SELML, D8SPV9_SELML, D8SQL0_SELML, D8SQT5_SELML, D8STJ2_SELML, D8STS8_SELML, D8STY2_SELML, D8SVX6_SELML, D8SWN6_SELML, D8SYL3_SELML, D8T194_SELML, D8T2H5_SELML, SmABCG29, D8T3E2_SELML, D8T3F1_SELML, D8T5A7_SELML, D8T9J4_SELML, D8TAL4_SELML, D8TB34_SELML, D8TEH1_SELML, D8TGR6_SELML -> Mixed, incl. Calcium/proton exchanger, and CSC1/OSCA1-like, 7TM region
D8QSR8_SELML, D8QW31_SELML, D8QWN5_SELML, D8R1Z3_SELML, D8R9B3_SELML, D8RB34_SELML, D8RBR1_SELML, D8RC93_SELML, D8RE49_SELML, D8REA9_SELML, D8RQH4_SELML, D8RRD4_SELML, D8RSH3_SELML, D8RT65_SELML, D8RTD9_SELML, D8RZD1_SELML, LMBD2_SELML, D8S6E5_SELML, D8S8I3_SELML, D8S8I4_SELML, D8SGH5_SELML, D8SGH8_SELML, D8SKB7_SELML, D8SPV9_SELML, D8SQL0_SELML, D8SQT5_SELML, D8STS8_SELML, D8STY2_SELML, D8SVX6_SELML, D8SWN6_SELML, D8T194_SELML, D8T5A7_SELML, D8T9J4_SELML, D8TAL4_SELML, D8TB34_SELML, D8TEH1_SELML, D8TGR6_SELML -> Mixed, incl. Calcium/proton exchanger, and Iron/zinc purple acid phosphatase-like protein C
D8QSR8_SELML, D8QW31_SELML, D8R1Z3_SELML, D8RBR1_SELML, D8RE49_SELML, D8RRD4_SELML, D8RSH3_SELML, D8RTD9_SELML, D8RZD1_SELML, D8S6E5_SELML, D8S8I3_SELML, D8S8I4_SELML, D8SGH5_SELML, D8SGH8_SELML, D8SPV9_SELML, D8SQT5_SELML, D8STS8_SELML, D8STY2_SELML, D8SVX6_SELML, D8T194_SELML, D8T5A7_SELML, D8TB34_SELML, D8TEH1_SELML, D8TGR6_SELML -> Mixed, incl. Calcium/proton exchanger, and CSC1/OSCA1-like, 7TM region
D8QSR8_SELML, D8QW31_SELML, D8R1Z3_SELML, D8RBR1_SELML, D8RE49_SELML, D8RRD4_SELML, D8RSH3_SELML, D8RZD1_SELML, D8S8I3_SELML, D8S8I4_SELML, D8SGH5_SELML, D8SGH8_SELML, D8SPV9_SELML, D8STS8_SELML, D8STY2_SELML, D8T194_SELML, D8T5A7_SELML -> Mixed, incl. Calcium/proton exchanger, and CSC1/OSCA1-like, 7TM region
D8R1Z3_SELML, D8RBR1_SELML, D8RSH3_SELML, D8RZD1_SELML, D8S8I3_SELML, D8S8I4_SELML, D8SGH5_SELML, D8SGH8_SELML, D8SPV9_SELML, D8STS8_SELML, D8T194_SELML, D8T5A7_SELML -> Calcium/proton exchanger, and Iron/zinc purple acid phosphatase-like protein C
D8RSH3_SELML, D8RZD1_SELML, D8SGH5_SELML, D8SGH8_SELML, D8STS8_SELML, D8T5A7_SELML -> Glycosyl hydrolases family 38, C-terminal beta sandwich domain, and Iron/zinc purple acid phosphatase-like protein C
D8S6E5_SELML, D8SVX6_SELML, D8TB34_SELML, D8TEH1_SELML, D8TGR6_SELML -> Methyltransferase, alpha-helical capping domain, and Calcium/proton exchanger
D8QWN5_SELML, D8R9B3_SELML, D8RB34_SELML, D8RC93_SELML, D8REA9_SELML, D8RQH4_SELML, D8RT65_SELML, LMBD2_SELML, D8SKB7_SELML, D8SQL0_SELML, D8SWN6_SELML, D8T9J4_SELML, D8TAL4_SELML -> Mixed, incl. Sulfite exporter TauE/SafE, and Det1 complexing ubiquitin ligase
D8R9B3_SELML, D8RC93_SELML, D8RT65_SELML, D8SQL0_SELML, D8SWN6_SELML, D8T9J4_SELML, D8TAL4_SELML -> Sulfite exporter TauE/SafE, and Det1 complexing ubiquitin ligase
D8RB53_SELML, D8RFG6_SELML, D8RXA0_SELML, D8RYI1_SELML, D8S958_SELML, D8S9E5_SELML, D8SKT7_SELML, D8STJ2_SELML, D8SYL3_SELML, D8T2H5_SELML, SmABCG29, D8T3E2_SELML, D8T3F1_SELML -> Mixed, incl. CSC1/OSCA1-like, 7TM region, and Probable zinc-ribbon domain
D8RB53_SELML, D8RXA0_SELML, D8RYI1_SELML, D8T2H5_SELML, D8T3F1_SELML -> Probable zinc-ribbon domain, and Putative transmembrane family 234
D8RFG6_SELML, D8S958_SELML, D8SYL3_SELML, SmABCG29, D8T3E2_SELML -> CSC1/OSCA1-like, 7TM region, and Peptidyl-threonine dephosphorylation
D8QSN2_SELML, D8QT87_SELML, D8QVT6_SELML, D8R2G9_SELML, D8R3I1_SELML, D8R959_SELML, D8RIJ0_SELML, D8S0E6_SELML, D8S318_SELML, D8S5J4_SELML, D8SA65_SELML, D8SB35_SELML, D8SFW5_SELML, D8SIP1_SELML, D8T1U1_SELML -> Magnesium transporter MRS2-like, and SH3-binding, glutamic acid-rich protein
D8QSN2_SELML, D8QT87_SELML, D8QVT6_SELML, D8R2G9_SELML, D8R3I1_SELML, D8RIJ0_SELML, D8S0E6_SELML, D8SA65_SELML, D8SB35_SELML, D8SIP1_SELML -> Magnesium transporter MRS2-like
D8QSN2_SELML, D8QT87_SELML, D8R2G9_SELML, D8R3I1_SELML, D8RIJ0_SELML -> Magnesium transporter MRS2-like
D8QT52_SELML, D8QTE3_SELML, D8QUB5_SELML, D8QUN9_SELML, D8QUP0_SELML, D8QUR1_SELML, D8QVA8_SELML, D8QVE9_SELML, D8QZ45_SELML, D8R1B8_SELML, D8R4F2_SELML, D8R5N1_SELML, D8R5N6_SELML, D8R789_SELML, D8RA12_SELML, D8RC21_SELML, D8RP57_SELML, D8RT46_SELML, D8RTP7_SELML, D8RWS8_SELML, D8RYE9_SELML, D8S1J0_SELML, D8S335_SELML, D8S531_SELML, D8SA18_SELML, D8SBX6_SELML, D8SFB4_SELML, D8SLW6_SELML, D8SLX0_SELML, D8SNP5_SELML, D8SQJ1_SELML, D8SQQ1_SELML, D8SQQ4_SELML, D8SS35_SELML, D8T1E6_SELML, D8T2W8_SELML, D8T3A2_SELML, D8T3A4_SELML, D8T3L4_SELML, D8T5C5_SELML, D8T5G6_SELML, D8T7Z1_SELML, D8T941_SELML, D8TAA4_SELML, D8TCT1_SELML, D8TF62_SELML, D8TGC9_SELML -> Mixed, incl. Serine-threonine/tyrosine-protein kinase, catalytic domain, and TNFR/NGFR cysteine-rich region
D8QT52_SELML, D8QTE3_SELML, D8QUB5_SELML, D8QUN9_SELML, D8QUR1_SELML, D8QVA8_SELML, D8QVE9_SELML, D8QZ45_SELML, D8R1B8_SELML, D8R4F2_SELML, D8R5N1_SELML, D8R5N6_SELML, D8R789_SELML, D8RA12_SELML, D8RC21_SELML, D8RP57_SELML, D8RT46_SELML, D8RTP7_SELML, D8RWS8_SELML, D8RYE9_SELML, D8S531_SELML, D8SA18_SELML, D8SBX6_SELML, D8SFB4_SELML, D8SLW6_SELML, D8SLX0_SELML, D8SNP5_SELML, D8SQJ1_SELML, D8SQQ4_SELML, D8SS35_SELML, D8T2W8_SELML, D8T3A2_SELML, D8T3A4_SELML, D8T3L4_SELML, D8T5C5_SELML, D8T5G6_SELML, D8T7Z1_SELML, D8T941_SELML, D8TAA4_SELML, D8TCT1_SELML, D8TF62_SELML, D8TGC9_SELML -> Mixed, incl. Serine-threonine/tyrosine-protein kinase, catalytic domain, and TNFR/NGFR cysteine-rich region
D8QT52_SELML, D8QUB5_SELML, D8QUN9_SELML, D8QUR1_SELML, D8QVA8_SELML, D8QVE9_SELML, D8QZ45_SELML, D8R1B8_SELML, D8R4F2_SELML, D8R789_SELML, D8RA12_SELML, D8RC21_SELML, D8RP57_SELML, D8RT46_SELML, D8RTP7_SELML, D8RWS8_SELML, D8RYE9_SELML, D8S531_SELML, D8SA18_SELML, D8SLW6_SELML, D8SLX0_SELML, D8SNP5_SELML, D8SQJ1_SELML, D8SQQ4_SELML, D8SS35_SELML, D8T2W8_SELML, D8T3A2_SELML, D8T3A4_SELML, D8T3L4_SELML, D8T5C5_SELML, D8T5G6_SELML, D8T7Z1_SELML, D8T941_SELML, D8TAA4_SELML, D8TCT1_SELML, D8TF62_SELML, D8TGC9_SELML -> Mixed, incl. Cellular response to molecule of bacterial origin, and Serine-threonine/tyrosine-protein kinase, catalytic domain
D8QT52_SELML, D8QUB5_SELML, D8QUR1_SELML, D8QVE9_SELML, D8QZ45_SELML, D8R1B8_SELML, D8R4F2_SELML, D8R789_SELML, D8RA12_SELML, D8RC21_SELML, D8RP57_SELML, D8RT46_SELML, D8RTP7_SELML, D8RWS8_SELML, D8RYE9_SELML, D8S531_SELML, D8SA18_SELML, D8SNP5_SELML, D8SQJ1_SELML, D8SQQ4_SELML, D8SS35_SELML, D8T2W8_SELML, D8T3A2_SELML, D8T3A4_SELML, D8T3L4_SELML, D8T5C5_SELML, D8T5G6_SELML, D8T7Z1_SELML, D8T941_SELML, D8TAA4_SELML, D8TF62_SELML, D8TGC9_SELML -> Mixed, incl. Cellular response to molecule of bacterial origin, and Serine-threonine/tyrosine-protein kinase, catalytic domain
D8QT52_SELML, D8QUR1_SELML, D8QVE9_SELML, D8QZ45_SELML, D8R1B8_SELML, D8R789_SELML, D8RA12_SELML, D8RC21_SELML, D8RT46_SELML, D8RTP7_SELML, D8RWS8_SELML, D8S531_SELML, D8SA18_SELML, D8SNP5_SELML, D8SQJ1_SELML, D8SS35_SELML, D8T2W8_SELML, D8T3A2_SELML, D8T3A4_SELML, D8T3L4_SELML, D8T5C5_SELML, D8T5G6_SELML, D8T7Z1_SELML, D8T941_SELML, D8TAA4_SELML, D8TF62_SELML, D8TGC9_SELML -> Mixed, incl. Cellular response to molecule of bacterial origin, and Serine-threonine/tyrosine-protein kinase, catalytic domain
D8QUR1_SELML, D8QZ45_SELML, D8R789_SELML, D8RA12_SELML, D8RT46_SELML, D8RTP7_SELML, D8RWS8_SELML, D8SQJ1_SELML, D8SS35_SELML, D8T3A4_SELML, D8T3L4_SELML, D8T5G6_SELML, D8TAA4_SELML, D8TF62_SELML, D8TGC9_SELML -> Mixed, incl. Cellular response to molecule of bacterial origin, and S-receptor-like serine/threonine-protein kinase
D8QUR1_SELML, D8QZ45_SELML, D8RA12_SELML, D8RT46_SELML, D8RTP7_SELML, D8RWS8_SELML, D8T3A4_SELML, D8TAA4_SELML, D8TF62_SELML, D8TGC9_SELML -> Mixed, incl. Cellular response to molecule of bacterial origin, and S-receptor-like serine/threonine-protein kinase
D8QUR1_SELML, D8RWS8_SELML, D8T3A4_SELML, D8TF62_SELML, D8TGC9_SELML -> Mixed, incl. S-receptor-like serine/threonine-protein kinase, and Protein serine/threonine/tyrosine kinase activity
D8R1B8_SELML, D8RC21_SELML, D8SA18_SELML, D8T2W8_SELML, D8T941_SELML -> Receptor-like kinase WAK-like, and Serine-threonine/tyrosine-protein kinase, catalytic domain
D8QWL8_SELML, D8R3B3_SELML, D8RBL7_SELML, D8REG0_SELML, D8RG81_SELML, D8RR40_SELML, D8RUF1_SELML, D8RVN0_SELML, D8RX13_SELML, D8RY13_SELML, D8S2D3_SELML, D8S333_SELML, D8S856_SELML, D8SPM7_SELML, D8T0F4_SELML, D8T3S6_SELML -> Mixed, incl. Alpha/beta knot methyltransferases, and IPP transferase
D8QUF7_SELML, D8R3Y9_SELML, D8RFS8_SELML, D8RHS9_SELML, D8RKA8_SELML, D8RQ88_SELML, D8S1K2_SELML, D8S4Z0_SELML, D8SBW1_SELML, D8SGB3_SELML, D8SN63_SELML, D8SN64_SELML, D8SP81_SELML, D8SPV7_SELML, D8TDG6_SELML -> Mixed, incl. Receptor-like kinase WAK-like, and Ubiquitin protein ligase binding
D8QUF7_SELML, D8RFS8_SELML, D8RHS9_SELML, D8RQ88_SELML, D8S1K2_SELML, D8S4Z0_SELML, D8SN63_SELML, D8SP81_SELML, D8SPV7_SELML, D8TDG6_SELML -> Mixed, incl. Ubiquitin protein ligase binding, and Cyclin-dependent protein kinase activity
D8QUF7_SELML, D8RFS8_SELML, D8RQ88_SELML, D8SN63_SELML, D8SP81_SELML -> Cyclin-dependent protein kinase activity, and Serine/threonine-protein kinase
D8QWL8_SELML, D8R3B3_SELML, D8RBL7_SELML, D8RR40_SELML, D8RUF1_SELML, D8RVN0_SELML, D8RX13_SELML, D8RY13_SELML, D8S333_SELML, D8S856_SELML -> Alpha/beta knot methyltransferases, and MraW methylase family
D8QR49_SELML, D8REF0_SELML, D8RGJ3_SELML, D8RHZ0_SELML, D8RL90_SELML, D8RRW6_SELML, D8S2N2_SELML, D8S581_SELML, D8S9Q7_SELML, D8SCG8_SELML, D8SGP6_SELML, D8TG90_SELML -> Mixed, incl. Protein of unknown function DUF3675, and SPARK domain
D8R3B3_SELML, D8RBL7_SELML, D8RR40_SELML, D8RUF1_SELML, D8S333_SELML -> Mixed, incl. MraW methylase family, and RNA methyltransferase RlmH
D8QR49_SELML, D8REF0_SELML, D8RHZ0_SELML, D8RRW6_SELML, D8SCG8_SELML, D8SGP6_SELML, D8TG90_SELML -> Mixed, incl. Protein of unknown function DUF3675, and Lipid binding protein BPI/LBP
D8QPK0_SELML, D8QU54_SELML, D8QV29_SELML, D8QYL6_SELML, WRKY_27, D8R4D2_SELML, D8R4W5_SELML, GT61A3, D8R921_SELML, D8R922_SELML, D8RBT2_SELML, D8RCG3_SELML, D8RDC5_SELML, D8RDF3_SELML, D8REI1_SELML, D8RER4_SELML, D8RG30_SELML, D8RHS3_SELML, D8RI24_SELML, D8RIA5_SELML, D8RKC7_SELML, D8RMV4_SELML, D8RS29_SELML, D8RSA3_SELML, D8RXU6_SELML, D8RYZ1_SELML, D8S7R7_SELML, D8SCY6_SELML, D8SII7_SELML, D8SJJ6_SELML, D8SKX3_SELML, D8SP52_SELML, D8SV41_SELML, D8SXN4_SELML, D8T435_SELML, D8T4F8_SELML, D8T8E9_SELML, D8TAE6_SELML, D8TAX9_SELML, D8TDB1_SELML, D8TFU6_SELML -> Mixed, incl. Programmed cell death induced by symbiont, and Shu complex
D8QPK0_SELML, D8QU54_SELML, D8QV29_SELML, D8QYL6_SELML, WRKY_27, D8R4W5_SELML, GT61A3, D8R921_SELML, D8R922_SELML, D8RBT2_SELML, D8RCG3_SELML, D8RDC5_SELML, D8RDF3_SELML, D8REI1_SELML, D8RER4_SELML, D8RG30_SELML, D8RHS3_SELML, D8RI24_SELML, D8RIA5_SELML, D8RMV4_SELML, D8RS29_SELML, D8RSA3_SELML, D8RXU6_SELML, D8RYZ1_SELML, D8S7R7_SELML, D8SII7_SELML, D8SJJ6_SELML, D8SKX3_SELML, D8SP52_SELML, D8SV41_SELML, D8SXN4_SELML, D8T435_SELML, D8T4F8_SELML, D8T8E9_SELML, D8TAE6_SELML, D8TFU6_SELML -> Mixed, incl. Programmed cell death induced by symbiont, and Shu complex
D8QU54_SELML, D8QV29_SELML, D8QYL6_SELML, WRKY_27, D8R4W5_SELML, D8R921_SELML, D8R922_SELML, D8RBT2_SELML, D8RCG3_SELML, D8RDF3_SELML, D8RER4_SELML, D8RG30_SELML, D8RIA5_SELML, D8RMV4_SELML, D8RSA3_SELML, D8RXU6_SELML, D8RYZ1_SELML, D8SII7_SELML, D8SJJ6_SELML, D8SP52_SELML, D8SV41_SELML, D8SXN4_SELML, D8T4F8_SELML, D8T8E9_SELML, D8TAE6_SELML, D8TFU6_SELML -> Mixed, incl. Positive regulation of cell death, and Shu complex
D8QU54_SELML, D8QV29_SELML, WRKY_27, D8R4W5_SELML, D8RCG3_SELML, D8RDF3_SELML, D8RG30_SELML, D8RMV4_SELML, D8RSA3_SELML, D8SII7_SELML, D8SJJ6_SELML, D8SP52_SELML, D8T8E9_SELML, D8TAE6_SELML, D8TFU6_SELML -> Mixed, incl. Positive regulation of cell death, and Transforming growth factor beta regulator 1
D8QU54_SELML, D8QV29_SELML, D8R4W5_SELML, D8RCG3_SELML, D8RDF3_SELML, D8RMV4_SELML, D8RSA3_SELML, D8SJJ6_SELML, D8SP52_SELML, D8T8E9_SELML -> Mixed, incl. Response to trehalose, and Alpha/beta hydrolase family
